Pathway: Cell cycle - Caulobacter - Bradyrhizobium lupini
KEGG pathway blup04112
Organism: Bradyrhizobium lupini (Prokaryotes > Bacteria > Alphaproteobacteria > Bradyrhizobium)
Projected from a reference pathway through KEGG orthologs, so not all of it need apply to this organism.
Only part of this genome's gene assignments is listed here.
Class: Cellular Processes > Cell growth and death

Interactions and regulation (reference wiring, genes placed by orthology)
dnaA induces expression of AB3L03_14895 [podJ].
AB3L03_14895 [podJ] binds AB3L03_04185 [pleC]/AB3L03_05970 [pleC].
AB3L03_04185 [pleC]/AB3L03_05970 [pleC] activates AB3L03_35035 [pleD] by phosphorylation.
AB3L03_04185 [pleC]/AB3L03_05970 [pleC] inhibits AB3L03_35030 [divK] by dephosphorylation.
AB3L03_04185 [pleC]/AB3L03_05970 [pleC] binds AB3L03_06365 [divJ].
AB3L03_06365 [divJ] activates AB3L03_35030 [divK] and AB3L03_35035 [pleD] by phosphorylation.
chpT inhibits cpdR by phosphorylation.
clpX inhibits cpdR.

Genes
lon (AB3L03_35830): ATP-dependent Lon protease [K01338; EC 3.4.21.53]
dnaA (AB3L03_16645): chromosomal replication initiator protein [K02313]
AB3L03_35035: PleD family two-component system response regulator [K02488; EC 2.7.7.65]
murG (AB3L03_26270): UDP-N-acetylglucosamine--N-acetylmuramyl-(pentapeptide) pyrophosphoryl-undecaprenol N-acetylglucosamine transferase [K02563; EC 2.4.1.227]
AB3L03_13820: Flp family type IVb pilin [K02651]
AB3L03_24325: Flp family type IVb pilin [K02651]
AB3L03_36390: Flp family type IVb pilin [K02651]
clpX (AB3L03_35825): ATP-dependent Clp protease ATP-binding subunit ClpX [K03544]
ftsW (AB3L03_26265): peptidoglycan glycosyltransferase [K03588; EC 2.4.99.28]
ftsA (AB3L03_26295): cell division protein FtsA [K03590]
AB3L03_04185: sensor histidine kinase [K07716; EC 2.7.13.3]
AB3L03_05970: PAS domain-containing sensor histidine kinase [K07716; EC 2.7.13.3]
AB3L03_06365: PAS domain-containing sensor histidine kinase [K11357; EC 2.7.13.3]
AB3L03_35030: response regulator [K11443]
rseP (AB3L03_36245): regulator of sigma E protease [K11749; EC 3.4.24.-]
AB3L03_14895: hypothetical protein [K13582]
chpT (AB3L03_10960): histidine phosphotransferase ChpT [K13588]
cpdR (AB3L03_21885): two-component system, cell cycle response regulator CpdR [K13589]
